Type V secretion system in Starkeya novella DSM 506

Genome GCF_000092925.1 (Alphaproteobacteria); 2 of 4 orthologous groups present.

- TamB, Autotransporter translocation and assembly protein TamB (COG2911): SNOV_RS04150 (WP_013165660.1, 1422 aa)
- Hia, Type Vc autotransporter adhesin, Ata/Hia family (COG5295): SNOV_RS14635 (WP_013167727.1, 481 aa)
Not found in this genome: FhaC (COG2831), EstA (COG5571)
